Gluconeogenesis in Polymorphospora rubra

Class: Carbohydrate biosynthesis. Proteins placed by automatic annotation (unreviewed entries).

Member: phosphoenolpyruvate carboxykinase (GTP) (EC 4.1.1.32). Genes: pckA (Prubr_34240, A0A810N3V9)
  oxaloacetate + GTP = phosphoenolpyruvate + GDP + CO2 [RHEA:10388]
Member: fructose-bisphosphatase (EC 3.1.3.11). Genes: glpX (Prubr_34370, A0A810MZ31)
  beta-D-fructose 1,6-bisphosphate + H2O = beta-D-fructose 6-phosphate + phosphate [RHEA:11064]
Member: triose-phosphate isomerase (EC 5.3.1.1). Genes: tpiA (Prubr_02410, A0A810MRY3)
  D-glyceraldehyde 3-phosphate = dihydroxyacetone phosphate [RHEA:18585]
